UDP-N-acetyl-alpha-D-glucosamine biosynthesis in Streptomyces longwoodensis

Class: Nucleotide-sugar biosynthesis. Proteins placed by automatic annotation (unreviewed entries).

Sub-pathway: UDP-N-acetyl-alpha-D-glucosamine from N-acetyl-alpha-D-glucosamine 1-phosphate
Step 1 of 1: UDP-N-acetylglucosamine diphosphorylase (EC 2.7.7.23); glucosamine-1-phosphate N-acetyltransferase (EC 2.3.1.157). Genes: glmU (AQJ30_16095, A0A117QNB2)
  N-acetyl-alpha-D-glucosamine 1-phosphate + UTP + H(+) = UDP-N-acetyl-alpha-D-glucosamine + diphosphate [RHEA:13509]
  alpha-D-glucosamine 1-phosphate + acetyl-CoA = N-acetyl-alpha-D-glucosamine 1-phosphate + CoA + H(+) [RHEA:13725]
